2-methyl-branched fatty acid beta-oxidation in Hypericibacter adhaerens
Subsystem of Hypericibacter-adhaerens (paromita98/RECONSTRUCTION-OF-GENOME-SCALE-METABOLIC-MODEL), a genome-scale metabolic model of Hypericibacter adhaerens. It holds 70 reactions and 12 genes.

reaction | equation | compartment | EC | gene rule | PMID
Succinyl-CoA:acetyl-CoA C-acyltransferase | CoA + 3-Oxoadipyl-CoA => Acetyl-CoA + Succinyl-CoA | cytosol | 2.3.1.9, 2.3.1.16 | NZ_CP042582_1_4502391_4503671 or NZ_CP042582_1_4973085_4971922 | -
acetyl-CoA:propanoyl-CoA 2-C-acetyltransferase | Acetyl-CoA + Propionyl-CoA <=> CoA + 2-Methylacetoacetyl-CoA | cytosol | 2.3.1.9, 2.3.1.16 | NZ_CP042582_1_4502391_4503671 or NZ_CP042582_1_4973085_4971922 | -
(2S,3S)-3-hydroxy-2-methylbutanoyl-CoA:NAD+ oxidoreductase | NAD + 2-methyl-3-hydroxy-butyryl-CoA <=> H+ + NADH + 2-Methylacetoacetyl-CoA | cytosol | 1.1.1.178 | NZ_CP042582_1_294260_294850 or NZ_CP042582_1_5476135_5476893 | -
3-hydroxy-2-methylbutyryl-CoA-dehydrogenase | NAD + 3-Hydroxy-2-methyl-butyryl-CoA <=> 2 H+ + NADH + 2-Methylacetoacetyl-CoA | cytosol | 1.1.1.178 | NZ_CP042582_1_294260_294850 or NZ_CP042582_1_5476135_5476893 | -
butanoyl-CoA:acetyl-CoA C-butanoyltransferase | Acetyl-CoA + Butyryl-CoA <=> CoA + 3-Oxohexanoyl-CoA | cytosol | 2.3.1.9, 2.3.1.16 | NZ_CP042582_1_4502391_4503671 or NZ_CP042582_1_4973085_4971922 | -
(S)-Hydroxyhexanoyl-CoA:NAD+ oxidoreductase | NAD + (S)-Hydroxyhexanoyl-CoA <=> H+ + NADH + 3-Oxohexanoyl-CoA | cytosol | 1.1.1.35 | NZ_CP042582_1_2038860_2039690 or NZ_CP042582_1_4930486_4931340 | -
Octanoyl-CoA:acetyl-CoA C-acyltransferase | Acetyl-CoA + Octanoyl-CoA <=> CoA + 3-Oxodecanoyl-CoA | cytosol | 2.3.1.9, 2.3.1.16 | NZ_CP042582_1_4502391_4503671 or NZ_CP042582_1_4973085_4971922 | -
(S)-Hydroxydecanoyl-CoA:NAD+ oxidoreductase | NAD + (S)-Hydroxydecanoyl-CoA <=> H+ + NADH + 3-Oxodecanoyl-CoA | cytosol | 1.1.1.35 | NZ_CP042582_1_2038860_2039690 or NZ_CP042582_1_4930486_4931340 | -
myristoyl-CoA:acetylCoA C-myristoyltransferase | Acetyl-CoA + Myristoyl-CoA <=> CoA + 3-Oxopalmitoyl-CoA | cytosol | 2.3.1.9, 2.3.1.16 | NZ_CP042582_1_4502391_4503671 or NZ_CP042582_1_4973085_4971922 | -
(S)-3-Hydroxyhexadecanoyl-CoA:NAD+ oxidoreductase | NAD + (S)-3-Hydroxyhexadecanoyl-CoA <=> H+ + NADH + 3-Oxopalmitoyl-CoA | cytosol | 1.1.1.35 | NZ_CP042582_1_2038860_2039690 or NZ_CP042582_1_4930486_4931340 | -
Decanoyl-CoA:acetyl-CoA C-acyltransferase | Acetyl-CoA + Decanoyl-CoA <=> CoA + 3-Oxododecanoyl-CoA | cytosol | 2.3.1.9, 2.3.1.16 | NZ_CP042582_1_4502391_4503671 or NZ_CP042582_1_4973085_4971922 | -
(S)-3-Hydroxydodecanoyl-CoA:NAD+ oxidoreductase | NAD + (S)-3-Hydroxydodecanoyl-CoA <=> H+ + NADH + 3-Oxododecanoyl-CoA | cytosol | 1.1.1.35 | NZ_CP042582_1_2038860_2039690 or NZ_CP042582_1_4930486_4931340 | -
Hexanoyl-CoA:acetyl-CoA C-acyltransferase | Acetyl-CoA + Hexanoyl-CoA <=> CoA + 3-Oxooctanoyl-CoA | cytosol | 2.3.1.9, 2.3.1.16 | NZ_CP042582_1_4502391_4503671 or NZ_CP042582_1_4973085_4971922 | -
(S)-Hydroxyoctanoyl-CoA:NAD+ oxidoreductase | NAD + (S)-Hydroxyoctanoyl-CoA <=> H+ + NADH + 3-Oxooctanoyl-CoA | cytosol | 1.1.1.35 | NZ_CP042582_1_2038860_2039690 or NZ_CP042582_1_4930486_4931340 | -
rxn03796 | CoA + Benzoyl acetyl-CoA <=> H+ + Acetyl-CoA + Benzoyl-CoA | cytosol | 2.3.1.9, 2.3.1.16 | NZ_CP042582_1_4502391_4503671 or NZ_CP042582_1_4973085_4971922 | -
Acyl-CoA:acetyl-CoA C-acyltransferase | Acetyl-CoA + Acyl-CoA <=> CoA + 3-Oxoacyl-CoA | cytosol | 2.3.1.9, 2.3.1.16 | NZ_CP042582_1_4502391_4503671 or NZ_CP042582_1_4973085_4971922 | -
(3S)-3-Hydroxyacyl-CoA:NAD+ oxidoreductase | NAD + (S)-3-Hydroxyacyl-CoA <=> H+ + NADH + 3-Oxoacyl-CoA | cytosol | 1.1.1.35 | NZ_CP042582_1_2038860_2039690 or NZ_CP042582_1_4930486_4931340 | -
Lauroyl-CoA:acetyl-CoA C-acyltransferase | Acetyl-CoA + Lauroyl-CoA <=> CoA + 3-Oxotetradecanoyl-CoA | cytosol | 2.3.1.9, 2.3.1.16 | NZ_CP042582_1_4502391_4503671 or NZ_CP042582_1_4973085_4971922 | -
(S)-3-Hydroxytetradecanoyl-CoA:NAD+ oxidoreductase | H+ + NADH + 3-Oxotetradecanoyl-CoA => NAD + (S)-3-Hydroxytetradecanoyl-CoA | cytosol | 1.1.1.35 | NZ_CP042582_1_2038860_2039690 or NZ_CP042582_1_4930486_4931340 | -
(S)-3-Hydroxytetradecanoyl-CoA hydro-lyase | (S)-3-Hydroxytetradecanoyl-CoA <=> H2O + (2E)-Tetradecenoyl-CoA | cytosol | 4.2.1.17 | NZ_CP042582_1_5863069_5863842 | -
Tetradecanoyl-CoA:(acceptor) 2,3-oxidoreductase | H+ + FAD + Myristoyl-CoA <=> FADH2 + (2E)-Tetradecenoyl-CoA | cytosol | 1.3.8.8 | NZ_CP042582_1_106176_104449 or NZ_CP042582_1_4103295_4105016 or NZ_CP042582_1_5313077_5314786 | -
rxn07681 | Acetyl-CoA + OPC6-CoA <=> CoA + 3-Oxo-OPC8-CoA | cytosol | 2.3.1.9, 2.3.1.16 | NZ_CP042582_1_4502391_4503671 or NZ_CP042582_1_4973085_4971922 | -
rxn07680 | NAD + 3-Hydroxy-OPC8-CoA <=> H+ + NADH + 3-Oxo-OPC8-CoA | cytosol | 1.1.1.35 | NZ_CP042582_1_2038860_2039690 or NZ_CP042582_1_4930486_4931340 | -
rxn07685 | Acetyl-CoA + OPC4-CoA <=> CoA + 3-Oxo-OPC6-CoA | cytosol | 2.3.1.9, 2.3.1.16 | NZ_CP042582_1_4502391_4503671 or NZ_CP042582_1_4973085_4971922 | -
rxn07684 | NAD + 3-Hydroxy-OPC6-CoA <=> H+ + NADH + 3-Oxo-OPC6-CoA | cytosol | 1.1.1.35 | NZ_CP042582_1_2038860_2039690 or NZ_CP042582_1_4930486_4931340 | -
rxn07689 | Acetyl-CoA + (+)-7-Isojasmonic acid CoA <=> CoA + 3-Oxo-OPC4-CoA | cytosol | 2.3.1.9, 2.3.1.16 | NZ_CP042582_1_4502391_4503671 or NZ_CP042582_1_4973085_4971922 | -
rxn07688 | NAD + 3-Hydroxy-OPC4-CoA <=> H+ + NADH + 3-Oxo-OPC4-CoA | cytosol | 1.1.1.35 | NZ_CP042582_1_2038860_2039690 or NZ_CP042582_1_4930486_4931340 | -
rxn07727 | Acetyl-CoA + (4Z,7Z,10Z,13Z,16Z,19Z)-Docosahexaenoyl-CoA <=> CoA + (6Z,9Z,12Z,15Z,18Z,21Z)-3-Oxotetracosahexa-6,9,12,15,18,21-enoyl-CoA | cytosol | 2.3.1.9, 2.3.1.16 | NZ_CP042582_1_4502391_4503671 or NZ_CP042582_1_4973085_4971922 | -
rxn07743 | Acetyl-CoA + (4Z,7Z,10Z,13Z,16Z)-Docosapentaenoyl-CoA <=> CoA + (6Z,9Z,12Z,15Z,18Z)-3-Oxotetracosapenta-6,9,12,15,18-enoyl-CoA | cytosol | 2.3.1.9, 2.3.1.16 | NZ_CP042582_1_4502391_4503671 or NZ_CP042582_1_4973085_4971922 | -
7-methyl-3-oxo-6-octenoyl-CoA:acetyl-CoA C-acyltransferase | CoA + 7-Methyl-3-oxo-6-octenoyl-CoA <=> Acetyl-CoA + 5-Methylhex-4-enoyl-CoA | cytosol | 2.3.1.9, 2.3.1.16 | NZ_CP042582_1_4502391_4503671 or NZ_CP042582_1_4973085_4971922 | -
3-methylcrotonyl-CoA:acetyl-CoA C-acyltransferase | CoA + 5-Methyl-3-oxo-4-hexenoyl-CoA <=> H+ + Acetyl-CoA + Dimethylacryloyl-CoA | cytosol | 2.3.1.9, 2.3.1.16 | NZ_CP042582_1_4502391_4503671 or NZ_CP042582_1_4973085_4971922 | -
3-Hydroxyisopentyl-CoA hydro-lyase | 3-Hydroxyisovaleryl-CoA <=> H2O + H+ + Dimethylacryloyl-CoA | cytosol | 4.2.1.17 | NZ_CP042582_1_5863069_5863842 | -
Butanoate:CoA ligase (AMP-forming) | ATP + CoA + Butyrate => PPi + H+ + AMP + Butyryl-CoA | cytosol | 6.2.1.3 | NZ_CP042582_1_3287269_3285674 | -
(S)-3-Hydroxybutanoyl-CoA:NAD+ oxidoreductase | NAD + (S)-3-Hydroxybutyryl-CoA <=> H+ + NADH + Acetoacetyl-CoA | cytosol | 1.1.1.35 | NZ_CP042582_1_2038860_2039690 or NZ_CP042582_1_4930486_4931340 | -
3-Hydroxypropionyl-CoA hydro-lyase | 3-Hydroxypropanoyl-CoA <=> H2O + Acrylyl-CoA | cytosol | 4.2.1.17 | NZ_CP042582_1_5863069_5863842 | -
Octanoyl-CoA:oxygen 2-oxidoreductase | H+ + FAD + Octanoyl-CoA <=> FADH2 + (2E)-Octenoyl-CoA | cytosol | 1.3.8.8 | NZ_CP042582_1_106176_104449 or NZ_CP042582_1_4103295_4105016 or NZ_CP042582_1_5313077_5314786 | -
(S)-Hydroxyoctanoyl-CoA hydro-lyase | (S)-Hydroxyoctanoyl-CoA <=> H2O + (2E)-Octenoyl-CoA | cytosol | 4.2.1.17 | NZ_CP042582_1_5863069_5863842 | -
Lauroyl-CoA:(acceptor) 2,3-oxidoreductase | H+ + FAD + Lauroyl-CoA <=> FADH2 + (2E)-Dodecenoyl-CoA | cytosol | 1.3.8.8 | NZ_CP042582_1_106176_104449 or NZ_CP042582_1_4103295_4105016 or NZ_CP042582_1_5313077_5314786 | -
(S)-3-Hydroxydodecanoyl-CoA hydro-lyase | (S)-3-Hydroxydodecanoyl-CoA <=> H2O + (2E)-Dodecenoyl-CoA | cytosol | 4.2.1.17 | NZ_CP042582_1_5863069_5863842 | -
(2S,3S)-3-Hydroxy-2-methylbutanoyl-CoA hydro-liase | 2-methyl-3-hydroxy-butyryl-CoA <=> H2O + Tiglyl-CoA | cytosol | 4.2.1.17 | NZ_CP042582_1_5863069_5863842 | -
2-methyl-branched-chain-acyl-CoA:NAD+ 2-oxidoreductase | H+ + NADH + Tiglyl-CoA => NAD + 2-Methylbutyryl-CoA | cytosol | 1.3.8.5, 1.3.1.52 | - | -
Enoyl-CoA-hydratase-1 | H2O + H+ + Tiglyl-CoA <=> 3-Hydroxy-2-methyl-butyryl-CoA | cytosol | 4.2.1.17 | NZ_CP042582_1_5863069_5863842 | -
(S)-3-Hydroxyisobutyryl-CoA hydro-lyase | H2O + Methacrylyl-CoA <=> (S)-3-Hydroxyisobutyryl-CoA | cytosol | 4.2.1.17 | NZ_CP042582_1_5863069_5863842 | -
(S)-3-Hydroxyhexadecanoyl-CoA hydro-lyase | (S)-3-Hydroxyhexadecanoyl-CoA <=> H2O + (2E)-Hexadecenoyl-CoA | cytosol | 4.2.1.17 | NZ_CP042582_1_5863069_5863842 | -
(S)-Hydroxydecanoyl-CoA hydro-lyase | (S)-Hydroxydecanoyl-CoA <=> H2O + (2E)-Decenoyl-CoA | cytosol | 4.2.1.17 | NZ_CP042582_1_5863069_5863842 | -
Decanoyl-CoA:(acceptor) 2,3-oxidoreductase | H+ + FAD + Decanoyl-CoA <=> FADH2 + (2E)-Decenoyl-CoA | cytosol | 1.3.8.8 | NZ_CP042582_1_106176_104449 or NZ_CP042582_1_4103295_4105016 or NZ_CP042582_1_5313077_5314786 | -
(S)-Hydroxyhexanoyl-CoA hydro-lyase | (S)-Hydroxyhexanoyl-CoA <=> H2O + (2E)-Hexenoyl-CoA | cytosol | 4.2.1.17 | NZ_CP042582_1_5863069_5863842 | -
Hexanoyl-CoA:(acceptor) 2,3-oxidoreductase | H+ + FAD + Hexanoyl-CoA <=> FADH2 + (2E)-Hexenoyl-CoA | cytosol | 1.3.8.8 | NZ_CP042582_1_106176_104449 or NZ_CP042582_1_4103295_4105016 or NZ_CP042582_1_5313077_5314786 | -
3alpha,7alpha,24-trihydroxy-5beta-cholestanoyl-CoA:NAD+ oxidoreductase | NAD + 3alpha,7alpha,24-Trihydroxy-5beta-cholestanoyl-CoA <=> H+ + NADH + 3alpha,7alpha-Dihydroxy-5beta-24-oxocholestanoyl-CoA | cytosol | 1.1.1.35 | NZ_CP042582_1_2038860_2039690 or NZ_CP042582_1_4930486_4931340 | -
acetyl-CoA C-acyltransferase, putative / 3-ketoacyl-CoA thiolase, putative | CoA + 3alpha,7alpha-Dihydroxy-5beta-24-oxocholestanoyl-CoA => Propionyl-CoA + Chenodeoxyglycocholoyl-CoA | cytosol | 2.3.1.9, 2.3.1.16 | NZ_CP042582_1_4502391_4503671 or NZ_CP042582_1_4973085_4971922 | -
3alpha,7alpha,12alpha,24-tetrahydroxy-5beta-cholestanoyl-CoA:NAD+ oxidoreductase | NAD + 3alpha,7alpha,12alpha,24-Tetrahydroxy-5beta-cholestanoyl-CoA <=> H+ + NADH + 3alpha,7alpha,12alpha-Trihydroxy-5beta-24-oxocholestanoyl-CoA | cytosol | 1.1.1.35 | NZ_CP042582_1_2038860_2039690 or NZ_CP042582_1_4930486_4931340 | -
3alpha,7alpha,12alpha,24-tetrahydroxy-5beta-cholestanoyl-CoA:NAD+ oxidoreductase | NAD + (24R,25R)-3alpha,7alpha,12alpha,24-Tetrahydroxy-5beta-cholestan-26- oyl-CoA <=> H+ + NADH + 3alpha,7alpha,12alpha-Trihydroxy-5beta-24-oxocholestanoyl-CoA | cytosol | 1.1.1.35 | NZ_CP042582_1_2038860_2039690 or NZ_CP042582_1_4930486_4931340 | -
(3S)-3-Hydroxyacyl-CoA:NAD+ oxidoreductase | NAD + (Hydroxymethylphenyl)succinyl-CoA <=> H+ + NADH + Benzoylsuccinyl-CoA | cytosol | 1.1.1.35 | NZ_CP042582_1_2038860_2039690 or NZ_CP042582_1_4930486_4931340 | -
cis-2-Methyl-5-isopropylhexa-2,5-dienoyl-CoA hydro-lyase | H2O + cis-2-Methyl-5-isopropylhexa-2,5-dienoyl-CoA <=> 3-Hydroxy-2,6-dimethyl-5-methylene-heptanoyl-CoA | cytosol | 4.2.1.17 | NZ_CP042582_1_5863069_5863842 | -
trans-2-Methyl-5-isopropylhexa-2,5-dienoyl-CoA hydro-lyase | H2O + trans-2-Methyl-5-isopropylhexa-2,5-dienoyl-CoA <=> 3-Hydroxy-2,6-dimethyl-5-methylene-heptanoyl-CoA | cytosol | 4.2.1.17 | NZ_CP042582_1_5863069_5863842 | -
(S)-3-hydroxyacyl-CoA:NAD+ oxidoreductase | H+ + NADH + 3-Oxoadipyl-CoA => NAD + (3S)-3-Hydroxyadipyl-CoA | cytosol | 1.1.1.35 | NZ_CP042582_1_2038860_2039690 or NZ_CP042582_1_4930486_4931340 | -
(3S)-3-hydroxyacyl-CoA hydro-lyase | H2O + 5-Carboxy-2-pentenoyl-CoA <=> H+ + (3S)-3-Hydroxyadipyl-CoA | cytosol | 4.2.1.17 | NZ_CP042582_1_5863069_5863842 | -
(3S)-3-Hydroxyacyl-CoA hydro-lyase | (S)-3-Hydroxyacyl-CoA <=> H2O + trans-2-Enoyl-CoA | cytosol | 4.2.1.17 | NZ_CP042582_1_5863069_5863842 | -
(3R)-3-Hydroxyacyl-CoA hydro-lyase | (R)-3-Hydroxyacyl-CoA <=> H2O + cis-2,3-Dehydroacyl-CoA | cytosol | 4.2.1.17 | NZ_CP042582_1_5863069_5863842 | -
rxn07679 | 3-Hydroxy-OPC8-CoA <=> H2O + trans-2-Enoyl-OPC8-CoA | cytosol | 4.2.1.17 | NZ_CP042582_1_5863069_5863842 | -
rxn07683 | 3-Hydroxy-OPC6-CoA <=> H2O + trans-2-Enoyl-OPC6-CoA | cytosol | 4.2.1.17 | NZ_CP042582_1_5863069_5863842 | -
rxn07687 | 3-Hydroxy-OPC4-CoA <=> H2O + trans-2-Enoyl-OPC4-CoA | cytosol | 4.2.1.17 | NZ_CP042582_1_5863069_5863842 | -
3-hydroxy-5-methylhex-4-enoyl-CoA hydro-lyase | H2O + (2E)-5-Methylhexa-2,4-dienoyl-CoA <=> 3-Hydroxy-5-methylhex-4-enoyl-CoA | cytosol | 4.2.1.17 | NZ_CP042582_1_5863069_5863842 | -
3-hydroxy-5-methylhex-4-enoyl-CoA:NAD+ oxidoreductase | NAD + 3-Hydroxy-5-methylhex-4-enoyl-CoA <=> H+ + NADH + 5-Methyl-3-oxo-4-hexenoyl-CoA | cytosol | 1.1.1.35 | NZ_CP042582_1_2038860_2039690 or NZ_CP042582_1_4930486_4931340 | -
3-hydroxyacyl-CoA dehydratase (3-hydroxyoctadecanoyl-CoA) | (S)-3-Hydroxyoctadecanoyl-CoA <=> H2O + (2E)-Octadecenoyl-CoA | cytosol | 4.2.1.17 | NZ_CP042582_1_5863069_5863842 | -
3-hydroxyacyl-CoA dehydrogenase (3-oxooctadecanoyl-CoA) | NAD + (S)-3-Hydroxyoctadecanoyl-CoA => H+ + NADH + 3-Oxostearoyl-CoA | cytosol | 1.1.1.35 | NZ_CP042582_1_2038860_2039690 or NZ_CP042582_1_4930486_4931340 | -
3-ketoacyl-CoA thiolase | CoA + 3-Oxostearoyl-CoA => H+ + Acetyl-CoA + Palmitoyl-CoA | cytosol | 2.3.1.9, 2.3.1.16 | NZ_CP042582_1_4502391_4503671 or NZ_CP042582_1_4973085_4971922 | -
Palmitoyl-CoA:oxygen 2-oxidoreductase | H+ + FAD + Palmitoyl-CoA => FADH2 + (2E)-Hexadecenoyl-CoA | cytosol | 1.3.8.8 | NZ_CP042582_1_106176_104449 or NZ_CP042582_1_4103295_4105016 or NZ_CP042582_1_5313077_5314786 | -
Enoyl-CoA hydratase | H2O + H+ + Methacrylyl-CoA <=> 3-Hydroxyisobutyryl-CoA | cytosol | 4.2.1.17 | NZ_CP042582_1_5863069_5863842 | -
3-Hydroxy-2-methylpropanoate:NAD+ oxidoreductase | NAD + (2R)-3-hydroxy-2-methylpropanoate <=> H+ + NADH + (2S)-2-methyl-3-oxopropanoate | cytosol | 1.1.1.35 | NZ_CP042582_1_2038860_2039690 or NZ_CP042582_1_3379405_3378527 or NZ_CP042582_1_4930486_4931340 | -

Genes: NZ_CP042582_1_4502391_4503671, NZ_CP042582_1_4973085_4971922, NZ_CP042582_1_3287269_3285674, NZ_CP042582_1_106176_104449, NZ_CP042582_1_4103295_4105016, NZ_CP042582_1_5313077_5314786, NZ_CP042582_1_2038860_2039690, NZ_CP042582_1_4930486_4931340, NZ_CP042582_1_5863069_5863842, NZ_CP042582_1_294260_294850, NZ_CP042582_1_5476135_5476893, NZ_CP042582_1_3379405_3378527